Organism: Homo sapiens

Components:
1. DCDC2B (Doublecortin domain-containing protein 2B, UniProt A2VCK2)
2. ZBBX (Zinc finger B-box domain-containing protein 1, UniProt A8MT70)
3. FAT3 (Protocadherin Fat 3, UniProt Q8TDW7)

hu.MAP: huMAP3_00722.1
Evidence: machine learning method evidence used in automatic assertion (ECO:0008004)

Complex: Predicted complex DCDC2B-FAT3-ZBBX
Complex Portal accession: CPX-16335